Interleukin-1 family signaling

Organism: Canis familiaris
Source: Reactome R-CFA-446652; GO: cytokine-mediated signaling pathway (GO:0019221)

Inferred computationally, by protein orthology, from the curated human pathway; names of forms and residue numbers follow that pathway's proteins.

Part of: Signaling by Interleukins
Contains the pathways:
- Interleukin-36 pathway
- Interleukin-38 signaling
- Interleukin-1 signaling
- Interleukin-1 processing
- Interleukin-37 signaling
- Interleukin-18 signaling

PMID: 19302047, 26185894, 19022706, 18613828

Members (sub-pathways included) (71): 6972, 9704, A0A8I3NUE4, A0A8I3PFZ3, A0A8I3PGB2, AGER, ALPK1, APP, CASP4, CASP8, CHUK, CTSG, GSDMD, HMGB1, IKBKB, IKBKG, IL18, IL18RAP, IL1A, IL1B, IL1F10, IL1R1, IL1R2, IL1RAP, IL1RAPL1, IL1RL1, IL1RL2, IL36B, IL36G, IL36RN, IRAK1, IRAK2, IRAK3, IRAK4, LOC119877539, LOC119877641, LRRC14, MAP2K6, MAP3K3, MAP3K7, MAPK8, MYD88, Madh3, N4BP1, NFKB2, NFKBIA, NFKBIB, NKIRAS1, NLRC5, NLRX1, PELI1, PELI2, PELI3, RELA, RPS27A, S100A12, SIGIRR, SQSTM1, STAT3, TAB1, TAB2, TAB3, TBK1, TIFA, TOLLIP, TRAF2, TRAF6, UBA52, UBE2V1, USP14, USP18